A KEGG organism pathway
Organism: Streptomyces xanthii (Prokaryotes > Bacteria > Actinomycetota > Streptomyces)
Genes are placed on KEGG's reference pathway by orthology. The organism may not use every step.

[Reactions]
- Gangliotriaosylceramide-II3 sulfate => Lactosylceramide sulfate. Gangliotriaosylceramide-II3 sulfate + H2O <=> Lactosylceramide sulfate + N-Acetyl-D-galactosamine (R12963, EC 3.2.1.52). Catalysed by hexosaminidase: IAG42_22680, IAG42_25655, IAG42_33475, IAG42_00505, IAG42_04395, IAG42_13405.
- Globoside => alpha-D-Galactosyl-(1->4)-beta-D-galactosyl-(1->4)-beta-D-glucosyl-(1<->1)-ceramide. alpha-D-Galactosyl-(1->4)-beta-D-galactosyl-(1->4)-beta-D-glucosyl-(1<->1)-ceramide + N-Acetyl-D-galactosamine <=> Globoside + H2O (R04184, EC 3.2.1.52). Catalysed by hexosaminidase: IAG42_22680, IAG42_25655, IAG42_33475, IAG42_00505, IAG42_04395, IAG42_13405.
- N-Acetyl-D-galactosaminyl-(N-acetylneuraminyl)-D-galactosyl-D-glucosylceramide => GM3. N-Acetyl-D-galactosaminyl-(N-acetylneuraminyl)-D-galactosyl-D-glucosylceramide + H2O <=> GM3 + N-Acetyl-D-galactosamine (R04586, EC 3.2.1.52). Catalysed by hexosaminidase: IAG42_22680, IAG42_25655, IAG42_33475, IAG42_00505, IAG42_04395, IAG42_13405.
- GA2 => Lactosylceramide. GA2 + H2O <=> Lactosylceramide + N-Acetyl-D-galactosamine (R03492, EC 3.2.1.52). Catalysed by hexosaminidase: IAG42_22680, IAG42_25655, IAG42_33475, IAG42_00505, IAG42_04395, IAG42_13405.

The pathway described above: Sphingolipid metabolism - Streptomyces xanthii
KEGG pathway sxn00600
Class: Metabolism > Lipid metabolism
